AGORA2 Bifidobacterium longum ERR2230133: Fatty acid synthesis
Organism: Bifidobacterium longum ERR2230133
106 reactions and 6 genes.

1. 10-methyl-3-oxo-undecanoyl-ACPNADP+ oxidoreductase, EC 1.1.1.100
   10-methyl-3-oxo-undecanoyl-ACP + H+ + NADPH <=> 10-methyl-3-hydroxy-undecanoyl-ACP + NADP+  (cytosol)
   Genes: ERR2230133.contigs.RAST.CDS.1655

2. 12-methyl-3-oxo-tridecanoyl-ACPNADP+ oxidoreductase, EC 1.1.1.100
   12-methyl-3-oxo-tridecanoyl-ACP + H+ + NADPH <=> 12-methyl-3-hydroxy-tridecanoyl-ACP + NADP+  (cytosol)
   Genes: ERR2230133.contigs.RAST.CDS.1655

3. 14-methyl-3-oxo-pentadecanoyl-ACPNADP+ oxidoreductase, EC 1.1.1.100
   14-methyl-3-oxo-pentadecanoyl-ACP + H+ + NADPH <=> 14-methyl-3-hydroxy-pentadecanoyl-ACP + NADP+  (cytosol)
   Genes: ERR2230133.contigs.RAST.CDS.1655

4. 4-methyl-3-oxo-pentanoyl-ACPNADP+ oxidoreductase, EC 1.1.1.100
   4-methyl-3-oxo-pentanoyl-ACP + H+ + NADPH <=> 4-methyl-3-hydroxy-pentanoyl-ACP + NADP+  (cytosol)
   Genes: ERR2230133.contigs.RAST.CDS.1655

5. 6-methyl-3-oxo-heptanoyl-ACPNADP+ oxidoreductase, EC 1.1.1.100
   6-methyl-3-oxo-heptanoyl-ACP + H+ + NADPH <=> 6-methyl-3-hydroxy-heptanoyl-ACP + NADP+  (cytosol)
   Genes: ERR2230133.contigs.RAST.CDS.1655

6. 8-methyl-3-oxo-nonanoyl-ACPNADP+ oxidoreductase, EC 1.1.1.100
   8-methyl-3-oxo-nonanoyl-ACP + H+ + NADPH <=> 8-methyl-3-hydroxy-nonanoyl-ACP + NADP+  (cytosol)
   Genes: ERR2230133.contigs.RAST.CDS.1655

7. 3-methylbutanoyl-ACPmalonyl-[acyl-carrier-protein] C-acyltransferase (decarboxylating), EC 2.3.1.41
   3-methylbutanoyl-ACP,isovaleryl-ACP + H+ + Malonyl-[acyl-carrier protein] => 5-methyl-3-oxo-hexanoyl-ACP + acyl carrier protein + CO2  (cytosol)

8. 5-methyl-3-oxo-hexanoyl-ACPNADP+ oxidoreductase, EC 1.1.1.100
   5-methyl-3-oxo-hexanoyl-ACP + H+ + NADPH <=> 5-methyl-3-hydroxy-hexanoyl-ACP + NADP+  (cytosol)
   Genes: ERR2230133.contigs.RAST.CDS.1655

9. 5-methyl-3-hydroxy-hexanoyl-ACP hydro-lyase, EC 4.2.1.59
   5-methyl-3-hydroxy-hexanoyl-ACP => 5-methyl-trans-hex-2-enoyl-ACP + H2O  (cytosol)

10. 5mthex2eACP[c][e]:nad[c]P+ oxidoreductase (A-specific), EC 1.3.1.10
   5-methyl-trans-hex-2-enoyl-ACP + H+ + NADPH => 5-methyl-hexanoyl-ACP + NADP+  (cytosol)

11. 5-methyl-hexanoyl-ACPmalonyl-[acyl-carrier-protein] C-acyltransferase (decarboxylating), EC 2.3.1.41
   5-methyl-hexanoyl-ACP + H+ + Malonyl-[acyl-carrier protein] => 7-methyl-3-oxo-octanoyl-ACP + acyl carrier protein + CO2  (cytosol)

12. 7-methyl-3-oxo-octanoyl-ACPNADP+ oxidoreductase, EC 1.1.1.100
   7-methyl-3-oxo-octanoyl-ACP + H+ + NADPH <=> 7-methyl-3-hydroxy-octanoyl-ACP + NADP+  (cytosol)
   Genes: ERR2230133.contigs.RAST.CDS.1655

13. 7-methyl-3-hydroxy-octanoyl-ACP hydro-lyase, EC 4.2.1.59
   7-methyl-3-hydroxy-octanoyl-ACP => 7-methyl-trans-oct-2-enoyl-ACP + H2O  (cytosol)

14. 7mtoct2eACP[c][e]:nad[c]P+ oxidoreductase (A-specific), EC 1.3.1.10
   7-methyl-trans-oct-2-enoyl-ACP + H+ + NADPH => 7-methyl-octanoyl-ACP + NADP+  (cytosol)

15. 7-methyl-octanoyl-ACPmalonyl-[acyl-carrier-protein] C-acyltransferase (decarboxylating), EC 2.3.1.41
   7-methyl-octanoyl-ACP + H+ + Malonyl-[acyl-carrier protein] => 9-methyl-3-oxo-decanoyl-ACP + acyl carrier protein + CO2  (cytosol)

16. 9-methyl-3-oxo-decanoyl-ACPNADP+ oxidoreductase, EC 1.1.1.100
   9-methyl-3-oxo-decanoyl-ACP + H+ + NADPH <=> 9-methyl-3-hydroxy-decanoyl-ACP + NADP+  (cytosol)
   Genes: ERR2230133.contigs.RAST.CDS.1655

17. 9-methyl-3-hydroxy-decanoyl-ACP hydro-lyase, EC 4.2.1.59
   9-methyl-3-hydroxy-decanoyl-ACP => 9-methyl-trans-dec-2-enoyl-ACP + H2O  (cytosol)

18. 9-methyl-trans-dec-2-enoyl-ACPNAD+ oxidoreductase (A-specific), EC 1.3.1.9
   9-methyl-trans-dec-2-enoyl-ACP + H+ + NADH => 9-methyl-decanoyl-ACP + NAD+  (cytosol)

19. 9-methyl-decanoyl-ACPmalonyl-[acyl-carrier-protein] C-acyltransferase (decarboxylating), EC 2.3.1.41
   9-methyl-decanoyl-ACP + H+ + Malonyl-[acyl-carrier protein] => 11-methyl-3-oxo-dodecanoyl-ACP + acyl carrier protein + CO2  (cytosol)

20. 11-methyl-3-oxo-dodecanoyl-ACPNADP+ oxidoreductase, EC 1.1.1.100
   11-methyl-3-oxo-dodecanoyl-ACP + H+ + NADPH <=> 11-methyl-3-hydroxy-dodecanoyl-ACP + NADP+  (cytosol)
   Genes: ERR2230133.contigs.RAST.CDS.1655

21. 11-methyl-3-hydroxy-dodecanoyl-ACP hydro-lyase, EC 4.2.1.59
   11-methyl-3-hydroxy-dodecanoyl-ACP => 11-methyl-trans-dodec-2-enoyl-ACP + H2O  (cytosol)

22. 11-methyl-trans-dodec-2-enoyl-ACPNAD+ oxidoreductase (A-specific), EC 1.3.1.9
   11-methyl-trans-dodec-2-enoyl-ACP + H+ + NADH => 11-methyl-dodecanoyl-ACP + NAD+  (cytosol)

23. 11-methyl-dodecanoyl-ACPmalonyl-[acyl-carrier-protein] C-acyltransferase (decarboxylating), EC 2.3.1.41
   11-methyl-dodecanoyl-ACP + H+ + Malonyl-[acyl-carrier protein] => 13-methyl-3-oxo-tetra-decanoyl-ACP + acyl carrier protein + CO2  (cytosol)

24. 13-methyl-3-oxo-tetra-decanoyl-ACPNADP+ oxidoreductase, EC 1.1.1.100
   13-methyl-3-oxo-tetra-decanoyl-ACP + H+ + NADPH <=> 13-methyl-3-hydroxy-tetra-decanoyl-ACP + NADP+  (cytosol)
   Genes: ERR2230133.contigs.RAST.CDS.1655

25. 13-methyl-3-hydroxy-tetra-decanoyl-ACP hydro-lyase, EC 4.2.1.59
   13-methyl-3-hydroxy-tetra-decanoyl-ACP => 13-methyl-trans-tetra-dec-2-enoyl-ACP + H2O  (cytosol)

26. 13-methyl-trans-tetra-dec-2-enoyl-ACPNAD+ oxidoreductase (A-specific), EC 1.3.1.9
   13-methyl-trans-tetra-dec-2-enoyl-ACP + H+ + NADH => 13-methyl-tetra-decanoyl-ACP + NAD+  (cytosol)

27. 13-methyl-tetra-decanoyl-ACPmalonyl-[acyl-carrier-protein] C-acyltransferase (decarboxylating), EC 2.3.1.41
   13-methyl-tetra-decanoyl-ACP + H+ + Malonyl-[acyl-carrier protein] => 15-methyl-3-oxo-hexa-decanoyl-ACP + acyl carrier protein + CO2  (cytosol)

28. 15-methyl-3-oxo-hexa-decanoyl-ACPNADP+ oxidoreductase, EC 1.1.1.100
   15-methyl-3-oxo-hexa-decanoyl-ACP + H+ + NADPH <=> 15-methyl-3-hydroxy-hexa-decanoyl-ACP + NADP+  (cytosol)
   Genes: ERR2230133.contigs.RAST.CDS.1655

29. 15-methyl-3-hydroxy-hexa-decanoyl-ACP hydro-lyase, EC 4.2.1.59
   15-methyl-3-hydroxy-hexa-decanoyl-ACP => 15-methyl-trans-hexa-dec-2-enoyl-ACP + H2O  (cytosol)

30. 15mtpalm2eACP[c][e]:nad[c]P+ oxidoreductase (A-specific), EC 1.3.1.10
   15-methyl-trans-hexa-dec-2-enoyl-ACP + H+ + NADPH => 15-methyl-hexa-decanoyl-ACP + NADP+  (cytosol)

31. 4-methyl-3-oxo-hexanoyl-ACPmalonyl-[acyl-carrier-protein] C-acyltransferase (decarboxylating), EC 2.3.1.41
   2-methylbutanoyl-ACP,2-methylbutyryl-ACP + H+ + Malonyl-[acyl-carrier protein] => 4-methyl-3-oxo-hexanoyl-ACP + acyl carrier protein + CO2  (cytosol)

32. 4-methyl-3-oxo-hexanoyl-ACPNADP+ oxidoreductase, EC 1.1.1.100
   4-methyl-3-oxo-hexanoyl-ACP + H+ + NADPH <=> 4-methyl-3-hydroxy-hexanoyl-ACP + NADP+  (cytosol)
   Genes: ERR2230133.contigs.RAST.CDS.1655

33. 4-methyl-3-hydroxy-hexanoyl-ACP hydro-lyase, EC 4.2.1.59
   4-methyl-3-hydroxy-hexanoyl-ACP => 4-methyl-trans-hex-2-enoyl-ACP + H2O  (cytosol)

34. 4mthex2eACP[c][e]:nad[c]P+ oxidoreductase (A-specific), EC 1.3.1.10
   4-methyl-trans-hex-2-enoyl-ACP + H+ + NADPH => 4-methyl-hexanoyl-ACP + NADP+  (cytosol)

35. 4-methyl-hexanoyl-ACPmalonyl-[acyl-carrier-protein] C-acyltransferase (decarboxylating), EC 2.3.1.41
   4-methyl-hexanoyl-ACP + H+ + Malonyl-[acyl-carrier protein] => 6-methyl-3-oxo-octanoyl-ACP + acyl carrier protein + CO2  (cytosol)

36. 6-methyl-3-oxo-octanoyl-ACPNADP+ oxidoreductase, EC 1.1.1.100
   6-methyl-3-oxo-octanoyl-ACP + H+ + NADPH <=> 6-methyl-3-hydroxy-octanoyl-ACP + NADP+  (cytosol)
   Genes: ERR2230133.contigs.RAST.CDS.1655

37. 6-methyl-3-hydroxy-octanoyl-ACP hydro-lyase, EC 4.2.1.59
   6-methyl-3-hydroxy-octanoyl-ACP => 6-methyl-trans-oct-2-enoyl-ACP + H2O  (cytosol)

38. 6-methyl-trans-oct-2-enoyl-ACPNAD+ oxidoreductase (A-specific), EC 1.3.1.9
   6-methyl-trans-oct-2-enoyl-ACP + H+ + NADH => 6-methyl-octanoyl-ACP + NAD+  (cytosol)

39. 6-methyl-octanoyl-ACPmalonyl-[acyl-carrier-protein] C-acyltransferase (decarboxylating), EC 2.3.1.41
   6-methyl-octanoyl-ACP + H+ + Malonyl-[acyl-carrier protein] => 8-methyl-3-oxo-decanoyl-ACP + acyl carrier protein + CO2  (cytosol)

40. 8-methyl-3-oxo-decanoyl-ACPNADP+ oxidoreductase, EC 1.1.1.100
   8-methyl-3-oxo-decanoyl-ACP + H+ + NADPH <=> 8-methyl-3-hydroxy-decanoyl-ACP + NADP+  (cytosol)
   Genes: ERR2230133.contigs.RAST.CDS.1655

41. 8-methyl-3-hydroxy-decanoyl-ACP hydro-lyase, EC 4.2.1.59
   8-methyl-3-hydroxy-decanoyl-ACP => 8-methyl-trans-dec-2-enoyl-ACP + H2O  (cytosol)

42. 8-methyl-trans-dec-2-enoyl-ACPNAD+ oxidoreductase (A-specific), EC 1.3.1.9
   8-methyl-trans-dec-2-enoyl-ACP + H+ + NADH => 8-methyl-decanoyl-ACP + NAD+  (cytosol)

43. 8-methyl-decanoyl-ACPmalonyl-[acyl-carrier-protein] C-acyltransferase (decarboxylating), EC 2.3.1.41
   8-methyl-decanoyl-ACP + H+ + Malonyl-[acyl-carrier protein] => 10-methyl-3-oxo-dodecanoyl-ACP + acyl carrier protein + CO2  (cytosol)

44. 10-methyl-3-oxo-dodecanoyl-ACPNADP+ oxidoreductase, EC 1.1.1.100
   10-methyl-3-oxo-dodecanoyl-ACP + H+ + NADPH <=> 10-methyl-3-hydroxy-dodecanoyl-ACP + NADP+  (cytosol)
   Genes: ERR2230133.contigs.RAST.CDS.1655

45. 10-methyl-3-hydroxy-dodecanoyl-ACP hydro-lyase, EC 4.2.1.59
   10-methyl-3-hydroxy-dodecanoyl-ACP => 10-methyl-trans-dodec-2-enoyl-ACP + H2O  (cytosol)

46. 10mtddec2eACP[c][e]:nad[c]P+ oxidoreductase (A-specific), EC 1.3.1.10
   10-methyl-trans-dodec-2-enoyl-ACP + H+ + NADPH => 10-methyl-dodecanoyl-ACP + NADP+  (cytosol)

47. 10-methyl-dodecanoyl-ACPmalonyl-[acyl-carrier-protein] C-acyltransferase (decarboxylating), EC 2.3.1.41
   10-methyl-dodecanoyl-ACP + H+ + Malonyl-[acyl-carrier protein] => 12-methyl-3-oxo-tetra-decanoyl-ACP + acyl carrier protein + CO2  (cytosol)

48. 12-methyl-3-oxo-tetra-decanoyl-ACPNADP+ oxidoreductase, EC 1.1.1.100
   12-methyl-3-oxo-tetra-decanoyl-ACP + H+ + NADPH <=> 12-methyl-3-hydroxy-tetra-decanoyl-ACP + NADP+  (cytosol)
   Genes: ERR2230133.contigs.RAST.CDS.1655

49. 12-methyl-3-hydroxy-tetra-decanoyl-ACP hydro-lyase, EC 4.2.1.59
   12-methyl-3-hydroxy-tetra-decanoyl-ACP => 12-methyl-trans-tetra-dec-2-enoyl-ACP + H2O  (cytosol)

50. 12-methyl-trans-tetra-dec-2-enoyl-ACPNAD+ oxidoreductase (A-specific), EC 1.3.1.9
   12-methyl-trans-tetra-dec-2-enoyl-ACP + H+ + NADH => 12-methyl-tetra-decanoyl-ACP + NAD+  (cytosol)

51. 12-methyl-tetra-decanoyl-ACPmalonyl-[acyl-carrier-protein] C-acyltransferase (decarboxylating), EC 2.3.1.41
   12-methyl-tetra-decanoyl-ACP + H+ + Malonyl-[acyl-carrier protein] => 14-methyl-3-oxo-hexa-decanoyl-ACP + acyl carrier protein + CO2  (cytosol)

52. 14-methyl-3-oxo-hexa-decanoyl-ACPNADP+ oxidoreductase, EC 1.1.1.100
   14-methyl-3-oxo-hexa-decanoyl-ACP + H+ + NADPH <=> 14-methyl-3-hydroxy-hexa-decanoyl-ACP + NADP+  (cytosol)
   Genes: ERR2230133.contigs.RAST.CDS.1655

53. 14-methyl-3-hydroxy-hexa-decanoyl-ACP hydro-lyase, EC 4.2.1.59
   14-methyl-3-hydroxy-hexa-decanoyl-ACP => 14-methyl-trans-hexa-dec-2-enoyl-ACP + H2O  (cytosol)

54. 14mtpalm2eACP[c][e]:nad[c]P+ oxidoreductase (A-specific), EC 1.3.1.10
   14-methyl-trans-hexa-dec-2-enoyl-ACP + H+ + NADPH => 14-methyl-hexa-decanoyl-ACP + NADP+  (cytosol)

55. Fatty-Acid- Coenzyme A Ligase (Tetradecanoate), EC 6.2.1.3
   ATP + CoA + tetradecanoate (n-C14:0) => AMP + Diphosphate + Tetradecanoyl-CoA (n-C14:0CoA)  (cytosol)
   Genes: ERR2230133.contigs.RAST.CDS.1200 or ERR2230133.contigs.RAST.CDS.1034 or ERR2230133.contigs.RAST.CDS.89 or ERR2230133.contigs.RAST.CDS.1225

56. C160 Fatty Acid Activation, EC 6.2.1.3
   ATP + CoA + Hexadecanoate (n-C16:0) => AMP + Palmitoyl-CoA (n-C16:0CoA) + Diphosphate  (cytosol)
   Genes: ERR2230133.contigs.RAST.CDS.1225 or ERR2230133.contigs.RAST.CDS.1200 or ERR2230133.contigs.RAST.CDS.89 or ERR2230133.contigs.RAST.CDS.1034

57. Fatty-Acid- Coenzyme A Ligase (Hexadecenoate)
   ATP + CoA + Hexadecenoate (n-C16:1) <=> AMP + Hexadecenoyl-CoA (n-C16:1CoA) + Diphosphate  (cytosol)
   Genes: ERR2230133.contigs.RAST.CDS.1225 or ERR2230133.contigs.RAST.CDS.89 or ERR2230133.contigs.RAST.CDS.1034 or ERR2230133.contigs.RAST.CDS.1200

58. C180 Fatty Acid Activation, EC 6.2.1.3
   ATP + CoA + octadecanoate (n-C18:0) => AMP + Diphosphate + Stearoyl-CoA (n-C18:0CoA)  (cytosol)
   Genes: ERR2230133.contigs.RAST.CDS.1225 or ERR2230133.contigs.RAST.CDS.1200 or ERR2230133.contigs.RAST.CDS.1034 or ERR2230133.contigs.RAST.CDS.89

59. C181 Fatty Acid Activation, EC 6.2.1.3
   ATP + CoA + octadecenoate (n-C18:1) => AMP + Octadecenoyl-CoA (n-C18:1CoA) + Diphosphate  (cytosol)
   Genes: ERR2230133.contigs.RAST.CDS.1200 or ERR2230133.contigs.RAST.CDS.1034 or ERR2230133.contigs.RAST.CDS.89 or ERR2230133.contigs.RAST.CDS.1225

60. fatty-acid--CoA ligase (ANTEISO15), EC 6.2.1.3
   ATP + CoA + Fatty acid (Anteiso-C15:0) <=> fa4coa,Anteiso-C15:0 CoA Anteisopentadecanoyl-CoA + AMP + Diphosphate  (cytosol)
   Genes: ERR2230133.contigs.RAST.CDS.1225 or ERR2230133.contigs.RAST.CDS.1200 or ERR2230133.contigs.RAST.CDS.89 or ERR2230133.contigs.RAST.CDS.1034

61. fatty-acid--CoA ligase (ANTEISO17), EC 6.2.1.3
   ATP + CoA + Fatty acid (Anteiso-C17:0) <=> fa12coa,Anteiso-C17:0 CoA Anteisoheptadecanoyl-CoA + AMP + Diphosphate  (cytosol)
   Genes: ERR2230133.contigs.RAST.CDS.1225 or ERR2230133.contigs.RAST.CDS.1034 or ERR2230133.contigs.RAST.CDS.89 or ERR2230133.contigs.RAST.CDS.1200

62. fatty-acid--CoA ligase (ISO14), EC 6.2.1.3
   ATP + CoA + Fatty acid (Iso-C14:0) <=> AMP + fa1coa,Iso-C14:0 CoA Isotetradecanoyl-CoA + Diphosphate  (cytosol)
   Genes: ERR2230133.contigs.RAST.CDS.1225 or ERR2230133.contigs.RAST.CDS.89 or ERR2230133.contigs.RAST.CDS.1034 or ERR2230133.contigs.RAST.CDS.1200

63. fatty-acid--CoA ligase (ISO15), EC 6.2.1.3
   ATP + CoA + Fatty acid (Iso-C15:0) <=> AMP + fa3coa,Iso-C15:0 CoA Isopentadecanoyl-CoA + Diphosphate  (cytosol)
   Genes: ERR2230133.contigs.RAST.CDS.1034 or ERR2230133.contigs.RAST.CDS.89 or ERR2230133.contigs.RAST.CDS.1200 or ERR2230133.contigs.RAST.CDS.1225

64. fatty-acid--CoA ligase (ISO16), EC 6.2.1.3
   ATP + CoA + Fatty acid (iso-C16:0) <=> AMP + fa6coa,Iso-C16:0 CoA Isohexadecanoyl-CoA + Diphosphate  (cytosol)
   Genes: ERR2230133.contigs.RAST.CDS.1034 or ERR2230133.contigs.RAST.CDS.89 or ERR2230133.contigs.RAST.CDS.1200 or ERR2230133.contigs.RAST.CDS.1225

65. fatty-acid--CoA ligase (ISO17), EC 6.2.1.3
   ATP + CoA + Fatty acid (Iso-C17:0) <=> AMP + fa11coa, Iso-C17:0 CoA Isoheptadecanoyl-CoA + Diphosphate  (cytosol)
   Genes: ERR2230133.contigs.RAST.CDS.1225 or ERR2230133.contigs.RAST.CDS.89 or ERR2230133.contigs.RAST.CDS.1034 or ERR2230133.contigs.RAST.CDS.1200

66. 3-hydroxyacyl-CoA dehydrogenase (acetoacetyl-CoA), EC 1.1.1.35
   Acetoacetyl-CoA + H+ + NADH <=> (S)-3-hydroxybutanoyl-CoA(4-) + NAD+  (cytosol)
   Genes: unknown gene and ERR2230133.contigs.RAST.CDS.621

67. 3-hydroxyacyl-CoA dehydrogenase (3-oxohexanoyl-CoA), EC 1.1.1.35
   3-Oxohexanoyl-CoA + H+ + NADH <=> (S)-3-Hydroxyhexanoyl-CoA + NAD+  (cytosol)
   Genes: unknown gene and ERR2230133.contigs.RAST.CDS.621

68. 3-hydroxyacyl-CoA dehydrogenase (3-oxooctanoyl-CoA), EC 1.1.1.35
   3-Oxooctanoyl-CoA + H+ + NADH <=> (S)-3-Hydroxyoctanoyl-CoA + NAD+  (cytosol)
   Genes: ERR2230133.contigs.RAST.CDS.621 and unknown gene

69. 3-hydroxyacyl-CoA dehydrogenase (3-oxodecanoyl-CoA), EC 1.1.1.35
   3-Oxodecanoyl-CoA + H+ + NADH <=> (S)-3-Hydroxydecanoyl-CoA + NAD+  (cytosol)
   Genes: ERR2230133.contigs.RAST.CDS.621 and unknown gene

70. 3-hydroxyacyl-CoA dehydrogenase (3-oxododecanoyl-CoA), EC 1.1.1.35
   3-Oxododecanoyl-CoA + H+ + NADH <=> (S)-3-Hydroxydodecanoyl-CoA + NAD+  (cytosol)
   Genes: ERR2230133.contigs.RAST.CDS.621 and unknown gene

71. 3-hydroxyacyl-CoA dehydrogenase (3-oxotetradecanoyl-CoA), EC 1.1.1.35
   3-Oxotetradecanoyl-CoA + H+ + NADH <=> (S)-3-Hydroxytetradecanoyl-CoA + NAD+  (cytosol)
   Genes: unknown gene and ERR2230133.contigs.RAST.CDS.621

72. 3-hydroxyacyl-CoA dehydrogenase (3-oxohexadecanoyl-CoA), EC 1.1.1.35
   3-oxopalmitoyl-CoA(4-) + H+ + NADH <=> (S)-3-Hydroxyhexadecanoyl-CoA + NAD+  (cytosol)
   Genes: unknown gene and ERR2230133.contigs.RAST.CDS.621

73. 3-hydroxyacyl-CoA dehydrogenase (2-Methylacetoacetyl-CoA), EC 1.1.1.35
   (2S,3S)-3-hydroxy-2-methylbutanoyl-CoA(4-) + NAD+ <=> 2-methylacetoacetyl-CoA(4-) + H+ + NADH  (cytosol)
   Genes: unknown gene and ERR2230133.contigs.RAST.CDS.621

74. 3-hydroxyadipyl-CoA dehydrogenase (NADH), EC 1.1.1.35
   (3S)-3-Hydroxyadipyl-CoA + NAD+ => H+ + NADH + 3-Oxoadipyl-CoA  (cytosol)
   Genes: ERR2230133.contigs.RAST.CDS.621 and unknown gene

75. beta-ketoacyl-ACP synthase, EC 2.3.1.41
   Acetyl-ACP + H+ + Malonyl-[acyl-carrier protein] => acyl carrier protein + Acetoacetyl-ACP + CO2  (cytosol)

76. 3-oxoacyl-[acyl-carrier-protein] reductase (n-C4:0), EC 1.1.1.100
   Acetoacetyl-ACP + H+ + NADPH <=> (3R)-3-Hydroxyacyl-[acyl-carrier protein] + NADP+  (cytosol)
   Genes: ERR2230133.contigs.RAST.CDS.1655

77. 3-hydroxyacyl-[acyl-carrier-protein] dehydratase (n-C4:0), EC 4.2.1.59
   (3R)-3-Hydroxyacyl-[acyl-carrier protein] => But-2-enoyl-[acyl-carrier protein] + H2O  (cytosol)

78. enoyl-[acyl-carrier-protein] reductase (NADH) (n-C4:0), EC 1.3.1.9
   But-2-enoyl-[acyl-carrier protein] + H+ + NADH => Butyryl-ACP (n-C4:0ACP) + NAD+  (cytosol)

79. 3-oxoacyl-[acyl-carrier-protein] synthase (n-C6:0), EC 2.3.1.41
   Butyryl-ACP (n-C4:0ACP) + H+ + Malonyl-[acyl-carrier protein] => 3-Oxohexanoyl-[acyl-carrier protein] + acyl carrier protein + CO2  (cytosol)

80. 3-oxoacyl-[acyl-carrier-protein] reductase (n-C6:0), EC 1.1.1.100
   3-Oxohexanoyl-[acyl-carrier protein] + H+ + NADPH <=> (R)-3-Hydroxyhexanoyl-[acyl-carrier protein] + NADP+  (cytosol)
   Genes: ERR2230133.contigs.RAST.CDS.1655

81. 3-hydroxyacyl-[acyl-carrier-protein] dehydratase (n-C6:0), EC 4.2.1.59
   (R)-3-Hydroxyhexanoyl-[acyl-carrier protein] => H2O + trans-Hex-2-enoyl-[acyl-carrier protein]  (cytosol)

82. enoyl-[acyl-carrier-protein] reductase (NADH) (n-C6:0), EC 1.3.1.9
   H+ + NADH + trans-Hex-2-enoyl-[acyl-carrier protein] => Hexanoyl-ACP (n-C6:0ACP) + NAD+  (cytosol)

83. 3-oxoacyl-[acyl-carrier-protein] synthase (n-C8:0), EC 2.3.1.41
   H+ + Hexanoyl-ACP (n-C6:0ACP) + Malonyl-[acyl-carrier protein] => 3-Oxooctanoyl-[acyl-carrier protein] + acyl carrier protein + CO2  (cytosol)

84. 3-oxoacyl-[acyl-carrier-protein] reductase (n-C8:0), EC 1.1.1.100
   3-Oxooctanoyl-[acyl-carrier protein] + H+ + NADPH <=> (R)-3-Hydroxyoctanoyl-[acyl-carrier protein] + NADP+  (cytosol)
   Genes: ERR2230133.contigs.RAST.CDS.1655

85. 3-hydroxyacyl-[acyl-carrier-protein] dehydratase (n-C8:0), EC 4.2.1.59
   (R)-3-Hydroxyoctanoyl-[acyl-carrier protein] => H2O + trans-Oct-2-enoyl-[acyl-carrier protein]  (cytosol)

86. enoyl-[acyl-carrier-protein] reductase (NADH) (n-C8:0), EC 1.3.1.9
   H+ + NADH + trans-Oct-2-enoyl-[acyl-carrier protein] => NAD+ + Octanoyl-ACP (n-C8:0ACP)  (cytosol)

87. 3-oxoacyl-[acyl-carrier-protein] synthase (n-C10:0), EC 2.3.1.41
   H+ + Malonyl-[acyl-carrier protein] + Octanoyl-ACP (n-C8:0ACP) => 3-Oxodecanoyl-[acyl-carrier protein] + acyl carrier protein + CO2  (cytosol)

88. 3-oxoacyl-[acyl-carrier-protein] reductase (n-C10:0), EC 1.1.1.100
   3-Oxodecanoyl-[acyl-carrier protein] + H+ + NADPH <=> (R)-3-Hydroxydecanoyl-[acyl-carrier protein] + NADP+  (cytosol)
   Genes: ERR2230133.contigs.RAST.CDS.1655

89. 3-hydroxyacyl-[acyl-carrier-protein] dehydratase (n-C10:0), EC 4.2.1.59
   (R)-3-Hydroxydecanoyl-[acyl-carrier protein] => H2O + trans-Dec-2-enoyl-[acyl-carrier protein]  (cytosol)

90. enoyl-[acyl-carrier-protein] reductase (NADH) (n-C10:0), EC 1.3.1.9
   H+ + NADH + trans-Dec-2-enoyl-[acyl-carrier protein] => Decanoyl-ACP (n-C10:0ACP) + NAD+  (cytosol)

91. 3-oxoacyl-[acyl-carrier-protein] synthase (n-C12:0), EC 2.3.1.41
   Decanoyl-ACP (n-C10:0ACP) + H+ + Malonyl-[acyl-carrier protein] => 3-Oxododecanoyl-[acyl-carrier protein] + acyl carrier protein + CO2  (cytosol)

92. 3-oxoacyl-[acyl-carrier-protein] reductase (n-C12:0), EC 1.1.1.100
   3-Oxododecanoyl-[acyl-carrier protein] + H+ + NADPH <=> (R)-3-Hydroxydodecanoyl-[acyl-carrier protein] + NADP+  (cytosol)
   Genes: ERR2230133.contigs.RAST.CDS.1655

93. 3-hydroxyacyl-[acyl-carrier-protein] dehydratase (n-C12:0), EC 4.2.1.59
   (R)-3-Hydroxydodecanoyl-[acyl-carrier protein] => H2O + trans-Dodec-2-enoyl-[acyl-carrier protein]  (cytosol)

94. enoyl-[acyl-carrier-protein] reductase (NADH) (n-C12:0), EC 1.3.1.9
   H+ + NADH + trans-Dodec-2-enoyl-[acyl-carrier protein] => Dodecanoyl-ACP (n-C12:0ACP) + NAD+  (cytosol)

95. 3-oxoacyl-[acyl-carrier-protein] synthase (n-C14:0), EC 2.3.1.41
   Dodecanoyl-ACP (n-C12:0ACP) + H+ + Malonyl-[acyl-carrier protein] => 3-Oxotetradecanoyl-[acyl-carrier protein] + acyl carrier protein + CO2  (cytosol)

96. 3-oxoacyl-[acyl-carrier-protein] reductase (n-C14:0), EC 1.1.1.100
   3-Oxotetradecanoyl-[acyl-carrier protein] + H+ + NADPH <=> (R)-3-Hydroxytetradecanoyl-[acyl-carrier protein] + NADP+  (cytosol)
   Genes: ERR2230133.contigs.RAST.CDS.1655

97. 3-hydroxyacyl-[acyl-carrier-protein] dehydratase (n-C14:0), EC 4.2.1.59
   (R)-3-Hydroxytetradecanoyl-[acyl-carrier protein] => H2O + trans-Tetradec-2-enoyl-[acyl-carrier protein]  (cytosol)

98. enoyl-[acyl-carrier-protein] reductase (NADH) (n-C14:0), EC 1.3.1.9
   H+ + NADH + trans-Tetradec-2-enoyl-[acyl-carrier protein] => Myristoyl-ACP (n-C14:0ACP) + NAD+  (cytosol)

99. 3-oxoacyl-[acyl-carrier-protein] synthase (n-C16:0), EC 2.3.1.41
   H+ + Malonyl-[acyl-carrier protein] + Myristoyl-ACP (n-C14:0ACP) => 3-Oxohexadecanoyl-[acyl-carrier protein] + acyl carrier protein + CO2  (cytosol)

100. 3-oxoacyl-[acyl-carrier-protein] reductase (n-C16:0), EC 1.1.1.100
   3-Oxohexadecanoyl-[acyl-carrier protein] + H+ + NADPH <=> R-3-hydroxypalmitoyl-[acyl-carrier protein] + NADP+  (cytosol)
   Genes: ERR2230133.contigs.RAST.CDS.1655

101. 3-hydroxyacyl-[acyl-carrier-protein] dehydratase (n-C16:0), EC 4.2.1.59
   R-3-hydroxypalmitoyl-[acyl-carrier protein] => H2O + trans-Hexadec-2-enoyl-[acyl-carrier protein]  (cytosol)

102. enoyl-[acyl-carrier-protein] reductase (NADH) (n-C16:0), EC 1.3.1.9
   H+ + NADH + trans-Hexadec-2-enoyl-[acyl-carrier protein] => NAD+ + Palmitoyl-ACP (n-C16:0ACP)  (cytosol)

103. 3-oxoacyl-[acyl-carrier-protein] synthase (n-C18:0), EC 2.3.1.41
   H+ + Malonyl-[acyl-carrier protein] + Palmitoyl-ACP (n-C16:0ACP) => 3-Oxooctadecanoyl-[acyl-carrier protein] + acyl carrier protein + CO2  (cytosol)

104. 3-oxoacyl-[acyl-carrier-protein] reductase (n-C18:0), EC 1.1.1.100
   3-Oxooctadecanoyl-[acyl-carrier protein] + H+ + NADPH <=> (R)-3-Hydroxyoctadecanoyl-[acyl-carrier protein] + NADP+  (cytosol)
   Genes: ERR2230133.contigs.RAST.CDS.1655

105. 3-hydroxyacyl-[acyl-carrier-protein] dehydratase (n-C18:0), EC 4.2.1.59
   (R)-3-Hydroxyoctadecanoyl-[acyl-carrier protein] => H2O + trans-octadec-2-enoyl-[acyl-carrier protein]  (cytosol)

106. enoyl-[acyl-carrier-protein] reductase (NADH) (n-C18:0), EC 1.3.1.9
   H+ + NADH + trans-octadec-2-enoyl-[acyl-carrier protein] => NAD+ + Octadecanoyl-ACP (n-C18:0ACP)  (cytosol)

Genes: ERR2230133.contigs.RAST.CDS.1655, ERR2230133.contigs.RAST.CDS.1200, ERR2230133.contigs.RAST.CDS.1034, ERR2230133.contigs.RAST.CDS.89, ERR2230133.contigs.RAST.CDS.1225, ERR2230133.contigs.RAST.CDS.621